Organism: Geotalea daltonii FRC-32. Proteins placed by automatic annotation (unreviewed entries).

Sub-pathway: 7,8-dihydrofolate from 2-amino-4-hydroxy-6-hydroxymethyl-7,8-dihydropteridine diphosphate and 4-aminobenzoate
Step 2 of 2: tetrahydrofolate synthase (EC 6.3.2.17); dihydrofolate synthase (EC 6.3.2.12). Genes: folC (Geob_1868, B9M7D7)
  (6S)-5,6,7,8-tetrahydrofolyl-(gamma-L-Glu)(n) + L-glutamate + ATP = (6S)-5,6,7,8-tetrahydrofolyl-(gamma-L-Glu)(n+1) + ADP + phosphate + H(+) [RHEA:10580]
  7,8-dihydropteroate + L-glutamate + ATP = 7,8-dihydrofolate + ADP + phosphate + H(+) [RHEA:23584]
  10-formyltetrahydrofolyl-(gamma-L-Glu)(n) + L-glutamate + ATP = 10-formyltetrahydrofolyl-(gamma-L-Glu)(n+1) + ADP + phosphate + H(+) [RHEA:51904]
  (6R)-5,10-methylenetetrahydrofolyl-(gamma-L-Glu)(n) + L-glutamate + ATP = (6R)-5,10-methylenetetrahydrofolyl-(gamma-L-Glu)(n+1) + ADP + phosphate + H(+) [RHEA:51912]

Sub-pathway: 5,6,7,8-tetrahydrofolate from 7,8-dihydrofolate
Step 1 of 1: dihydrofolate reductase (EC 1.5.1.3). Genes: folA (Geob_1750, B9M6P8)
  (6S)-5,6,7,8-tetrahydrofolate + NADP(+) = 7,8-dihydrofolate + NADPH + H(+) [RHEA:15009]

Not placed at a step:
Other members. Genes: folK (Geob_0909, B9M1X5)

Pathway: tetrahydrofolate biosynthesis (cofactor biosynthesis) in Geotalea daltonii FRC-32.
